# Polyamine metabolism > polyamine degradation > FAD-dependent polyamine oxidase activities

Organism: Trochodendron aralioides
Source: MapMan bin assignment (PLAZA 5.0)

Polyamine metabolism > polyamine degradation > FAD-dependent polyamine oxidase activities > cytosolic polyamine oxidase (PAO1) (5):
- TAR374G1230
- TAR622G0785
- TAR633G0697
- TAR633G1408
- TAR636G0199

Polyamine metabolism > polyamine degradation > FAD-dependent polyamine oxidase activities > peroxisomal polyamine oxidase (PAO2/3/4) (3):
TAR374G1607, TAR626G0113, TAR624G1132

Polyamine metabolism > polyamine degradation > FAD-dependent polyamine oxidase activities > polyamine oxidase (PAO5) (3):
- TAR636G0804
- TAR624G1353
- TAR383G0321

Identifier: 8.5.2
Parent bin: Polyamine metabolism > polyamine degradation
Child terms with annotated genes: Polyamine metabolism > polyamine degradation > FAD-dependent polyamine oxidase activities > cytosolic polyamine oxidase (PAO1) (5); Polyamine metabolism > polyamine degradation > FAD-dependent polyamine oxidase activities > peroxisomal polyamine oxidase (PAO2/3/4) (3); Polyamine metabolism > polyamine degradation > FAD-dependent polyamine oxidase activities > polyamine oxidase (PAO5) (3)
